# Galactose metabolism - Occallatibacter riparius
KEGG pathway orp00052
Organism: Occallatibacter riparius (Prokaryotes > Bacteria > Acidobacteriota > Occallatibacter)
The steps and any description are KEGG's general ones. This genome's genes are matched to them by orthology.
Only part of this genome's gene assignments is listed here.
Class: Metabolism > Carbohydrate metabolism

Galactose degradation, Leloir pathway, galactose => alpha-D-glucose-1P (module M00632, partly present):
(1) D-Galactose => alpha-D-Galactose. Reaction R10619.
(2) alpha-D-Galactose => alpha-D-Galactose 1-phosphate. ATP + alpha-D-Galactose <=> ADP + alpha-D-Galactose 1-phosphate (R01092, EC 2.7.1.6). Catalysed by galactokinase: galK (MOP44_06900).
(3) alpha-D-Galactose 1-phosphate + UDP-glucose <=> UDP-alpha-D-galactose + D-Glucose 1-phosphate. Reaction R00955.
(4) UDP-alpha-D-galactose <=> UDP-glucose. UDP-glucose <=> UDP-alpha-D-galactose (R00291, EC 5.1.3.2). Catalysed by UDP-glucose 4-epimerase: galE (MOP44_16115).

Further reactions:
  D-Tagatose 6-phosphate <=> D-Tagatose 1,6-bisphosphate. D-Tagatose 6-phosphate + ATP <=> D-Tagatose 1,6-bisphosphate + ADP (R03236, EC 2.7.1.11). Catalysed by ATP-dependent phosphofructokinase / diphosphate-dependent phosphofructokinase: MOP44_23765.
  D-Galactose <=> D-Tagatose (R13545, EC 5.3.1.4). Catalysed by L-arabinose isomerase: MOP44_01300.
  alpha-D-Glucose <=> alpha-D-Glucose 6-phosphate. ATP + alpha-D-Glucose <=> ADP + alpha-D-Glucose 6-phosphate (R01786, EC 2.7.1.2). Catalysed by glucokinase: glk (MOP44_00115).
  Galactan => D-Galactose. Galactan + H2O <=> D-Galactose + Galactan (R01105, EC 3.2.1.23). Catalysed by beta-galactosidase: MOP44_16095.
  alpha-D-Galactosyl-(1->3)-1D-myo-inositol <=> D-Galactose + myo-Inositol. alpha-D-Galactosyl-(1->3)-1D-myo-inositol + H2O <=> myo-Inositol + D-Galactose (R01194, EC 3.2.1.22). Catalysed by alpha-galactosidase: MOP44_07115, MOP44_17155.
  Raffinose => Sucrose. Raffinose + H2O <=> D-Galactose + Sucrose (R01103, EC 3.2.1.22). Catalysed by alpha-galactosidase: MOP44_07115, MOP44_17155.
  Sucrose => D-Glucose + D-Fructose. Sucrose + H2O <=> D-Fructose + D-Glucose (R00801, EC 3.2.1.20). Catalysed by alpha-glucosidase: MOP44_02845.
  Melibiose => D-Galactose + D-Glucose. Melibiose + H2O <=> D-Galactose + D-Glucose (R01101, EC 3.2.1.22). Catalysed by alpha-galactosidase: MOP44_07115, MOP44_17155.
  Stachyose => D-Galactose + Raffinose. Stachyose + H2O <=> Raffinose + D-Galactose (R03634, EC 3.2.1.22). Catalysed by alpha-galactosidase: MOP44_07115, MOP44_17155.
  D-Gal alpha 1->6D-Gal alpha 1->6D-Glucose => Melibiose + D-Galactose. D-Gal alpha 1->6D-Gal alpha 1->6D-Glucose + H2O <=> D-Galactose + Melibiose (R05549, EC 3.2.1.22). Catalysed by alpha-galactosidase: MOP44_07115, MOP44_17155.
  3-beta-D-Galactosyl-sn-glycerol <=> Glycerol + D-Galactose. 3-beta-D-Galactosyl-sn-glycerol + H2O <=> D-Galactose + Glycerol (R01104, EC 3.2.1.22). Catalysed by alpha-galactosidase: MOP44_07115, MOP44_17155.
  Epimelibiose <=> D-Mannose + D-Galactose. Epimelibiose + H2O <=> D-Mannose + D-Galactose (R01329, EC 3.2.1.22). Catalysed by alpha-galactosidase: MOP44_07115, MOP44_17155.
  Melibiitol <=> D-Sorbitol + D-Galactose. Melibiitol + H2O <=> D-Sorbitol + D-Galactose (R02926, EC 3.2.1.22). Catalysed by alpha-galactosidase: MOP44_07115, MOP44_17155.
